# Chlorocyclohexane and chlorobenzene degradation - Burkholderia savannae
KEGG pathway bsav00361
Organism: Burkholderia savannae (Prokaryotes > Bacteria > Betaproteobacteria > Burkholderia)
The steps and any description are KEGG's general ones. This genome's genes are matched to them by orthology.
Class: Metabolism > Xenobiotics biodegradation and metabolism

## Reactions
- 2,5-Dichloro-carboxymethylenebut-2-en-4-olide => 2,5-Dichloro-4-oxohex-2-enedioate. 2,5-Dichloro-carboxymethylenebut-2-en-4-olide + H2O <=> 2,5-Dichloro-4-oxohex-2-enedioate (R06835, EC 3.1.1.45). Catalysed by carboxymethylenebutenolidase: WS86_27945, WS86_01560.
- Chloroacetic acid => Glycolate. Chloroacetic acid + H2O <=> Glycolate + Hydrochloric acid (R05287, EC 3.8.1.2, 3.8.1.3). Catalysed by 2-haloacid dehalogenase: WS86_19370, WS86_28490, WS86_02855, WS86_07540; haloacetate dehalogenase: WS86_17425.
- cis-2-Chloro-4-carboxymethylenebut-2-en-1,4-olide => 2-Chloromaleylacetate. cis-2-Chloro-4-carboxymethylenebut-2-en-1,4-olide + H2O <=> 2-Chloromaleylacetate (R05511, EC 3.1.1.45). Catalysed by carboxymethylenebutenolidase: WS86_27945, WS86_01560.
- trans-4-Carboxymethylenebut-2-en-4-olide => 2-Maleylacetate. trans-4-Carboxymethylenebut-2-en-4-olide + H2O <=> 2-Maleylacetate (R06838, EC 3.1.1.45). Catalysed by carboxymethylenebutenolidase: WS86_27945, WS86_01560.
- 4-Chlorocatechol => 3-Chloro-cis,cis-muconate. 4-Chlorocatechol + Oxygen <=> 3-Chloro-cis,cis-muconate (R04258, EC 1.13.11.1). Catalysed by catechol 1,2-dioxygenase: WS86_28610.
- cis-4-Carboxymethylenebut-2-en-4-olide => 2-Maleylacetate. cis-4-Carboxymethylenebut-2-en-4-olide + H2O <=> 2-Maleylacetate (R03893, EC 3.1.1.45). Catalysed by carboxymethylenebutenolidase: WS86_27945, WS86_01560.
- 3-Chloro-cis,cis-muconate => Protoanemonin. 3-Chloro-cis,cis-muconate <=> Protoanemonin + Hydrochloric acid + CO2 (R05390, EC 5.5.1.1). Catalysed by muconate cycloisomerase: WS86_28605.
- Protoanemonin => cis-Acetylacrylate. Protoanemonin + H2O <=> cis-Acetylacrylate (R05510, EC 3.1.1.45). Catalysed by carboxymethylenebutenolidase: WS86_27945, WS86_01560.
- Tetrachlorocatechol => Tetrachloro-cis,cis-muconate. Tetrachlorocatechol + Oxygen <=> Tetrachloro-cis,cis-muconate (R09134, EC 1.13.11.1). Catalysed by catechol 1,2-dioxygenase: WS86_28610.
- 2,3,5-Trichlorodienelactone => 2,3,5-Trichloromaleylacetate. 2,3,5-Trichlorodienelactone + H2O <=> 2,3,5-Trichloromaleylacetate (R09136, EC 3.1.1.45). Catalysed by carboxymethylenebutenolidase: WS86_27945, WS86_01560.
